# thyroid hormone signaling pathway

Organism: Rattus rattus
Source: Rat Genome Database Pathway Ontology annotations
Evidence codes: ISO sequence orthology

Thyroid hormone (TH) signaling pathway plays important roles in glucose and lipid metabolism. The TH receptors are nuclear receptors that once activated act as transcription factors. Low levels of TH stimulate the release of thyrotropin-releasing hormone (TRH) from the hypothalamus, in turn stimulating the secretion of thyroid-stimulating hormone (TSH) from the pituitary whose signaling then triggers TH production. TRH, TSH and TH signaling pathways are part of the hypothalamic-pituitary-thyroid (HPT) axis for which TH itself provides a negative regulatory loop.

Genes annotated directly (1):
- Ncoa6 (nuclear receptor coactivator 6): ISO PMID:10866662

Identifier: PW:0000501
Synonyms: TH signaling pathway
Parent terms: is a signaling pathway pertinent to the brain and nervous system; is a tyrosine-based hormone signaling pathway
